Pathway: Quorum sensing - Sulfurimonas sediminis
KEGG pathway ssei02024
Organism: Sulfurimonas sediminis (Prokaryotes > Bacteria > Campylobacterota > Sulfurimonas)
Genes are placed on KEGG's reference pathway by orthology. The organism may not use every step.
Class: Cellular Processes > Cellular community - prokaryotes

## Interactions and regulation (reference wiring, genes placed by orthology)
Key: -> activation, -| inhibition, => induced expression, =| repressed expression, --- binding, -+- dissociation, ..> indirect effect, -/- lost interaction, ... state change.
luxS is linked to R-THMF (relation type not given)

## Genes
luxS (FJR45_10920): S-ribosylhomocysteine lyase [K07173; EC 4.4.1.21]
FJR45_07520: anthranilate synthase component I family protein [K01657; EC 4.1.3.27]
FJR45_08970: aminodeoxychorismate/anthranilate synthase component II [K01658; EC 4.1.3.27]
FJR45_04830: 3-deoxy-7-phosphoheptulonate synthase class II [K01626; EC 2.5.1.54]
lsrK (FJR45_04305): autoinducer-2 kinase [K11216; EC 2.7.1.189]
FJR45_07005: long-chain fatty acid--CoA ligase [K01897; EC 6.2.1.3]
FJR45_00220: response regulator [K13815]
FJR45_01630: Crp/Fnr family transcriptional regulator [K10914]
ribA (FJR45_02110): GTP cyclohydrolase II [K01497; EC 3.5.4.25]
ribD (FJR45_03920): bifunctional diaminohydroxyphosphoribosylaminopyrimidine deaminase/5-amino-6-(5-phosphoribosylamino)uracil reductase RibD [K11752; EC 3.5.4.26, 1.1.1.193]
FJR45_10950: peptide ABC transporter substrate-binding protein [K02035]
FJR45_02915: ABC transporter permease [K02033]
FJR45_08980: ABC transporter permease [K02034]
FJR45_10620: ABC transporter ATP-binding protein [K02031]
FJR45_09310: ATP-binding cassette domain-containing protein [K02032]
yidC (FJR45_09495): membrane protein insertase YidC [K03217]
secE (FJR45_01880): preprotein translocase subunit SecE [K03073]
secG (FJR45_12115): preprotein translocase subunit SecG [K03075]
secY (FJR45_01570): preprotein translocase subunit SecY [K03076]
yajC (FJR45_03250): preprotein translocase subunit YajC [K03210]
secA (FJR45_06525): preprotein translocase subunit SecA [K03070; EC 7.4.2.8]
ftsY (FJR45_07690): signal recognition particle-docking protein FtsY [K03110]
FJR45_10085: signal recognition particle protein [K03106; EC 3.6.5.4]
